Pathway: Glycolysis / Gluconeogenesis - Cryptococcus depauperatus
KEGG pathway cdep00010
Organism: Cryptococcus depauperatus (Eukaryotes > Fungi > Basidiomycetes > Tremellomycetes)
Projected from a reference pathway through KEGG orthologs, so not all of it need apply to this organism.
Class: Metabolism > Carbohydrate metabolism

Glycolysis is the process of converting glucose into pyruvate and generating small amounts of ATP (energy) and NADH (reducing power). It is a central pathway that produces important precursor metabolites: six-carbon compounds of glucose-6P and fructose-6P and three-carbon compounds of glycerone-P, glyceraldehyde-3P, glycerate-3P, phosphoenolpyruvate, and pyruvate. Acetyl-CoA, another important precursor metabolite, is produced by oxidative decarboxylation of pyruvate. When the enzyme genes of this pathway are examined in completely sequenced genomes, the reaction steps of three-carbon compounds from glycerone-P to pyruvate form a conserved core module, which is found in almost all organisms and which sometimes contains operon structures in bacterial genomes. Gluconeogenesis is a synthesis pathway of glucose from noncarbohydrate precursors. It is essentially a reversal of glycolysis with minor variations of alternative paths.

Glycolysis (Embden-Meyerhof pathway), glucose => pyruvate (module M00001, complete in this genome)
1. alpha-D-Glucose => alpha-D-Glucose 6-phosphate. ATP + alpha-D-Glucose <=> ADP + alpha-D-Glucose 6-phosphate (R01786, EC 2.7.1.1). Catalysed by hexokinase: L203_100467 (91084683), L203_102427 (91086639).
2. alpha-D-Glucose 6-phosphate <=> D-Fructose 6-phosphate (R13199, EC 5.3.1.9). Catalysed by glucose-6-phosphate isomerase: L203_101875 (91086087).
3. D-Fructose 6-phosphate => D-Fructose 1,6-bisphosphate. ATP + D-Fructose 6-phosphate <=> ADP + D-Fructose 1,6-bisphosphate (R00756, EC 2.7.1.11). Catalysed by 6-phosphofructokinase 1: L203_104635 (91088845).
4. D-Fructose 1,6-bisphosphate <=> Glycerone phosphate + D-Glyceraldehyde 3-phosphate (R01068, EC 4.1.2.13). Catalysed by fructose-bisphosphate aldolase, class II: L203_104184 (91088394), L203_105059 (91089268).
5. Glycerone phosphate <=> D-Glyceraldehyde 3-phosphate. D-Glyceraldehyde 3-phosphate <=> Glycerone phosphate (R01015, EC 5.3.1.1). Catalysed by triosephosphate isomerase (TIM): L203_105400 (91089609).
6. D-Glyceraldehyde 3-phosphate <=> 3-Phospho-D-glyceroyl phosphate. D-Glyceraldehyde 3-phosphate + Orthophosphate + NAD+ <=> 3-Phospho-D-glyceroyl phosphate + NADH + H+ (R01061, EC 1.2.1.12). Catalysed by glyceraldehyde 3-phosphate dehydrogenase (phosphorylating): L203_102953 (91087164).
7. 3-Phospho-D-glyceroyl phosphate <=> 3-Phospho-D-glycerate. ATP + 3-Phospho-D-glycerate <=> ADP + 3-Phospho-D-glyceroyl phosphate (R01512, EC 2.7.2.3). Catalysed by phosphoglycerate kinase: L203_101490 (91085703).
8. 3-Phospho-D-glycerate <=> 2-Phospho-D-glycerate. 2-Phospho-D-glycerate <=> 3-Phospho-D-glycerate (R01518, EC 5.4.2.12). Catalysed by 2,3-bisphosphoglycerate-independent phosphoglycerate mutase: L203_104477 (91088687).
9. 2-Phospho-D-glycerate <=> Phosphoenolpyruvate. 2-Phospho-D-glycerate <=> Phosphoenolpyruvate + H2O (R00658, EC 4.2.1.11). Catalysed by enolase 1/2/3: L203_100629 (91084844).
10. Phosphoenolpyruvate => Pyruvate. ATP + Pyruvate <=> ADP + Phosphoenolpyruvate (R00200, EC 2.7.1.40). Catalysed by pyruvate kinase: L203_105036 (91089245).

Gluconeogenesis, oxaloacetate => fructose-6P (module M00003, complete in this genome)
1. Oxaloacetate => Phosphoenolpyruvate. ATP + Oxaloacetate <=> ADP + Phosphoenolpyruvate + CO2 (R00341, EC 4.1.1.49). Catalysed by phosphoenolpyruvate carboxykinase (ATP): L203_101609 (91085822).
2. Phosphoenolpyruvate <=> 2-Phospho-D-glycerate. Reaction R00658 (L203_100629), as in step 9 of module M00001.
3. 2-Phospho-D-glycerate <=> 3-Phospho-D-glycerate. Reaction R01518 (L203_104477), as in step 8 of module M00001.
4. 3-Phospho-D-glycerate <=> 3-Phospho-D-glyceroyl phosphate. Reaction R01512 (L203_101490), as in step 7 of module M00001.
5. 3-Phospho-D-glyceroyl phosphate <=> D-Glyceraldehyde 3-phosphate. Reaction R01061 (L203_102953), as in step 6 of module M00001.
6. D-Glyceraldehyde 3-phosphate <=> Glycerone phosphate. Reaction R01015 (L203_105400), as in step 5 of module M00001.
7. Glycerone phosphate + D-Glyceraldehyde 3-phosphate <=> D-Fructose 1,6-bisphosphate. Reaction R01068 (L203_104184, L203_105059), as in step 4 of module M00001.
8. D-Fructose 1,6-bisphosphate => D-Fructose 6-phosphate. D-Fructose 1,6-bisphosphate + H2O <=> D-Fructose 6-phosphate + Orthophosphate (R00762, EC 3.1.3.11). Catalysed by fructose-1,6-bisphosphatase I: L203_103347 (91087558).

Pyruvate oxidation, pyruvate => acetyl-CoA (module M00307, complete in this genome)
1. Pyruvate + Thiamin diphosphate => 2-(alpha-Hydroxyethyl)thiamine diphosphate. Pyruvate + Thiamin diphosphate <=> 2-(alpha-Hydroxyethyl)thiamine diphosphate + CO2 (R00014, EC 1.2.4.1, 4.1.1.1). Catalysed by pyruvate dehydrogenase E1 component subunit alpha: L203_104116 (91088326); pyruvate dehydrogenase E1 component subunit beta: L203_102680 (91086891); pyruvate decarboxylase: L203_104657 (91088867).
2. 2-(alpha-Hydroxyethyl)thiamine diphosphate + Enzyme N6-(lipoyl)lysine <=> [Dihydrolipoyllysine-residue acetyltransferase] S-acetyldihydrolipoyllysine + Thiamin diphosphate (R03270, EC 1.2.4.1). Catalysed by pyruvate dehydrogenase E1 component subunit alpha: L203_104116; pyruvate dehydrogenase E1 component subunit beta: L203_102680.
3. [Dihydrolipoyllysine-residue acetyltransferase] S-acetyldihydrolipoyllysine <=> Acetyl-CoA + Enzyme N6-(dihydrolipoyl)lysine. Acetyl-CoA + Enzyme N6-(dihydrolipoyl)lysine <=> CoA + [Dihydrolipoyllysine-residue acetyltransferase] S-acetyldihydrolipoyllysine (R02569, EC 2.3.1.12). Catalysed by pyruvate dehydrogenase E2 component (dihydrolipoyllysine-residue acetyltransferase): L203_101666 (91085879).
Alternative to steps 1-3: Pyruvate => Acetyl-CoA. Pyruvate + CoA + NAD+ <=> Acetyl-CoA + CO2 + NADH + H+ (R00209, EC 1.2.1.104). Catalysed by pyruvate dehydrogenase E1 component subunit alpha: L203_104116; pyruvate dehydrogenase E1 component subunit beta: L203_102680; dihydrolipoyl dehydrogenase: L203_103905 (91088115); pyruvate dehydrogenase E2 component (dihydrolipoyllysine-residue acetyltransferase): L203_101666.
4. Enzyme N6-(dihydrolipoyl)lysine <=> Enzyme N6-(lipoyl)lysine. Enzyme N6-(dihydrolipoyl)lysine + NAD+ <=> Enzyme N6-(lipoyl)lysine + NADH + H+ (R07618, EC 1.8.1.4). Catalysed by dihydrolipoyl dehydrogenase: L203_103905.

Further reactions
beta-D-Glucose => beta-D-Glucose 6-phosphate. ATP + beta-D-Glucose <=> ADP + beta-D-Glucose 6-phosphate (R01600, EC 2.7.1.1). Catalysed by hexokinase: L203_100467, L203_102427.
alpha-D-Glucose 6-phosphate <=> beta-D-Glucose 6-phosphate (R02739, EC 5.1.3.15, 5.3.1.9). Catalysed by glucose-6-phosphate 1-epimerase: L203_106263 (91090471); glucose-6-phosphate isomerase: L203_101875.
alpha-D-Glucose 6-phosphate <=> beta-D-Fructose 6-phosphate (R02740, EC 5.3.1.9). Catalysed by glucose-6-phosphate isomerase: L203_101875.
Acetate => Acetyl-CoA. ATP + Acetate + CoA <=> AMP + Diphosphate + Acetyl-CoA (R00235, EC 6.2.1.1). Catalysed by acetyl-CoA synthetase: L203_104884 (91089093).
2-(alpha-Hydroxyethyl)thiamine diphosphate => Acetaldehyde. Acetaldehyde + Thiamin diphosphate <=> 2-(alpha-Hydroxyethyl)thiamine diphosphate (R00755, EC 4.1.1.1). Catalysed by pyruvate decarboxylase: L203_104657.
Acetaldehyde <=> Acetate. Acetaldehyde + NAD+ + H2O <=> Acetate + NADH + H+ (R00710, EC 1.2.1.3). Catalysed by aldehyde dehydrogenase (NAD+): L203_101206 (91085420), L203_103783 (91087993), L203_106424 (91090632); aldehyde dehydrogenase family 7 member A1: L203_104802 (91089011).
Ethanol <=> Acetaldehyde. Ethanol + NADP+ <=> Acetaldehyde + NADPH + H+ (R00746, EC 1.1.1.2). Catalysed by alcohol dehydrogenase (NADP+): L203_100788 (91085002).
Ethanol <=> Acetaldehyde. Ethanol + NAD+ <=> Acetaldehyde + NADH + H+ (R00754, EC 1.1.1.1). Catalysed by S-(hydroxymethyl)glutathione dehydrogenase / alcohol dehydrogenase: L203_100296 (91084512); alcohol dehydrogenase, propanol-preferring: L203_101445 (91085658).
D-Glucose 1-phosphate <=> alpha-D-Glucose 6-phosphate (R00959, EC 5.4.2.2). Catalysed by phosphoglucomutase: L203_106054 (91090262).

Modules complete in this genome
Glycolysis, core module involving three-carbon compounds (M00002)
Gluconeogenesis, oxaloacetate => fructose-6P (M00003)
Glycolysis (Embden-Meyerhof pathway), glucose => pyruvate (M00001)
Pyruvate oxidation, pyruvate => acetyl-CoA (M00307)
